Organism: Aphidius gifuensis. Proteins placed by automatic annotation (unreviewed entries).

Sub-pathway: S-methyl-5-thio-alpha-D-ribose 1-phosphate from S-methyl-5'-thioadenosine (phosphorylase route)
Step 1 of 1: S-methyl-5'-thioadenosine phosphorylase (EC 2.4.2.28). Genes: HCN44_006074 (A0A835CXJ3)
  S-methyl-5'-thioadenosine + phosphate = 5-(methylsulfanyl)-alpha-D-ribose 1-phosphate + adenine [RHEA:11852]

Sub-pathway: L-methionine from S-methyl-5-thio-alpha-D-ribose 1-phosphate
Step 1 of 6: S-methyl-5-thioribose-1-phosphate isomerase (EC 5.3.1.23). Genes: HCN44_006774 (A0A834Y0T5)
  5-(methylsulfanyl)-alpha-D-ribose 1-phosphate = 5-(methylsulfanyl)-D-ribulose 1-phosphate [RHEA:19989]
Step 2 of 6: methylthioribulose 1-phosphate dehydratase (EC 4.2.1.109). Genes: HCN44_008435 (A0A834XS18)
  5-(methylsulfanyl)-D-ribulose 1-phosphate = 5-methylsulfanyl-2,3-dioxopentyl phosphate + H2O [RHEA:15549]
Step 3 of 6: acireductone synthase (EC 3.1.3.77). Genes: HCN44_000617 (A0A835CP09)
  5-methylsulfanyl-2,3-dioxopentyl phosphate + H2O = 1,2-dihydroxy-5-(methylsulfanyl)pent-1-en-3-one + phosphate [RHEA:21700]
Step 5 of 6: acireductone dioxygenase (Fe(2+)-requiring) (EC 1.13.11.54); acireductone dioxygenase (Ni(2+)-requiring) (EC 1.13.11.53). Genes: HCN44_009718 (A0A834Y544)
  1,2-dihydroxy-5-(methylsulfanyl)pent-1-en-3-one + O2 = 4-methylsulfanyl-2-oxobutanoate + formate + 2 H(+) [RHEA:24504]
  1,2-dihydroxy-5-(methylsulfanyl)pent-1-en-3-one + O2 = 3-(methylsulfanyl)propanoate + CO + formate + 2 H(+) [RHEA:14161]

Pathway: L-methionine biosynthesis via salvage pathway (amino-acid biosynthesis) in Aphidius gifuensis.
